N-acetylmuramate degradation in Mycobacterium celatum

Class: Amino-sugar metabolism. Proteins placed by automatic annotation (unreviewed entries).

Member: N-acetylmuramic acid 6-phosphate etherase (EC 4.2.1.126). Genes: murQ (AWB95_09750, A0A1X1RT45)
  N-acetyl-D-muramate 6-phosphate + H2O = N-acetyl-D-glucosamine 6-phosphate + (R)-lactate [RHEA:26410]
